Organism: Cnemophilus loriae. Proteins placed by automatic annotation (unreviewed entries).

Sub-pathway: nicotinamide D-ribonucleotide from 5-phospho-alpha-D-ribose 1-diphosphate and nicotinamide
Step 1 of 1: nicotinamide phosphoribosyltransferase (EC 2.4.2.12). Genes: Nampt (CNELOR_R12385, A0A7K8AJ69)
  beta-nicotinamide D-ribonucleotide + diphosphate = 5-phospho-alpha-D-ribose 1-diphosphate + nicotinamide + H(+) [RHEA:16149]

Sub-pathway: nicotinate D-ribonucleotide from nicotinate
Step 1 of 1: nicotinate phosphoribosyltransferase (EC 6.3.4.21). Genes: Naprt (CNELOR_R06455, A0A7K8B7L6)
  5-phospho-alpha-D-ribose 1-diphosphate + nicotinate + ATP + H2O = nicotinate beta-D-ribonucleotide + ADP + phosphate + diphosphate [RHEA:36163]

Sub-pathway: deamido-NAD(+) from nicotinate D-ribonucleotide
Step 1 of 1: nicotinate-nucleotide adenylyltransferase (EC 2.7.7.18); nicotinamide-nucleotide adenylyltransferase (EC 2.7.7.1). Genes: Nmnat3 (CNELOR_R06574, A0A7K8AQK2), Nmnat1 (CNELOR_R03422, A0A7K8B592)
  nicotinate beta-D-ribonucleotide + ATP + H(+) = deamido-NAD(+) + diphosphate [RHEA:22860]
  beta-nicotinamide D-ribonucleotide + ATP + H(+) = diphosphate + NAD(+) [RHEA:21360]

Not placed at a step:
Other members. Genes: Qprt (CNELOR_R05888, A0A7K8AXM5), Nadsyn1 (CNELOR_R05745, A0A7K8B8U7)

Pathway: NAD(+) biosynthesis (cofactor biosynthesis) in Cnemophilus loriae.
